Chlorocyclohexane and chlorobenzene degradation - Orrella marina
KEGG pathway boz00361
Organism: Orrella marina (Prokaryotes > Bacteria > Betaproteobacteria > Orrella)
Derived from the reference map by orthology, which does not show that the pathway is active here.
Class: Metabolism > Xenobiotics biodegradation and metabolism

## Reactions
2,5-Dichloro-carboxymethylenebut-2-en-4-olide => 2,5-Dichloro-4-oxohex-2-enedioate. 2,5-Dichloro-carboxymethylenebut-2-en-4-olide + H2O <=> 2,5-Dichloro-4-oxohex-2-enedioate (R06835, EC 3.1.1.45). Catalysed by carboxymethylenebutenolidase: DBV39_12920, DBV39_09280.
Chloroacetic acid => Glycolate. Chloroacetic acid + H2O <=> Glycolate + Hydrochloric acid (R05287, EC 3.8.1.2, 3.8.1.3). Catalysed by 2-haloacid dehalogenase: DBV39_05115; haloacetate dehalogenase: DBV39_04960.
cis-2-Chloro-4-carboxymethylenebut-2-en-1,4-olide => 2-Chloromaleylacetate. cis-2-Chloro-4-carboxymethylenebut-2-en-1,4-olide + H2O <=> 2-Chloromaleylacetate (R05511, EC 3.1.1.45). Catalysed by carboxymethylenebutenolidase: DBV39_12920, DBV39_09280.
trans-4-Carboxymethylenebut-2-en-4-olide => 2-Maleylacetate. trans-4-Carboxymethylenebut-2-en-4-olide + H2O <=> 2-Maleylacetate (R06838, EC 3.1.1.45). Catalysed by carboxymethylenebutenolidase: DBV39_12920, DBV39_09280.
2,4-Dichlorophenoxyacetate => 2,4-Dichlorophenol. 2,4-Dichlorophenoxyacetate + 2-Oxoglutarate + Oxygen <=> 2,4-Dichlorophenol + Glyoxylate + Succinate + CO2 (R05419, EC 1.14.11.-). Catalysed by 2,4-dichlorophenoxyacetate dioxygenase: DBV39_00835.
4-Chlorophenoxyacetate => 4-Chlorophenol. 4-Chlorophenoxyacetate + 2-Oxoglutarate + Oxygen <=> 4-Chlorophenol + Glyoxylate + Succinate + CO2 (R05493, EC 1.14.11.-). Catalysed by 2,4-dichlorophenoxyacetate dioxygenase: DBV39_00835.
4-Chlorocatechol => 3-Chloro-cis,cis-muconate. 4-Chlorocatechol + Oxygen <=> 3-Chloro-cis,cis-muconate (R04258, EC 1.13.11.1). Catalysed by catechol 1,2-dioxygenase: catA (DBV39_01020).
cis-4-Carboxymethylenebut-2-en-4-olide => 2-Maleylacetate. cis-4-Carboxymethylenebut-2-en-4-olide + H2O <=> 2-Maleylacetate (R03893, EC 3.1.1.45). Catalysed by carboxymethylenebutenolidase: DBV39_12920, DBV39_09280.
3-Chloro-cis,cis-muconate => Protoanemonin. 3-Chloro-cis,cis-muconate <=> Protoanemonin + Hydrochloric acid + CO2 (R05390, EC 5.5.1.1). Catalysed by muconate cycloisomerase: DBV39_01015.
Protoanemonin => cis-Acetylacrylate. Protoanemonin + H2O <=> cis-Acetylacrylate (R05510, EC 3.1.1.45). Catalysed by carboxymethylenebutenolidase: DBV39_12920, DBV39_09280.
Tetrachlorocatechol => Tetrachloro-cis,cis-muconate. Tetrachlorocatechol + Oxygen <=> Tetrachloro-cis,cis-muconate (R09134, EC 1.13.11.1). Catalysed by catechol 1,2-dioxygenase: catA.
2,3,5-Trichlorodienelactone => 2,3,5-Trichloromaleylacetate. 2,3,5-Trichlorodienelactone + H2O <=> 2,3,5-Trichloromaleylacetate (R09136, EC 3.1.1.45). Catalysed by carboxymethylenebutenolidase: DBV39_12920, DBV39_09280.
